# Xylene degradation - Streptomyces harbinensis
KEGG pathway shar00622
Organism: Streptomyces harbinensis (Prokaryotes > Bacteria > Actinomycetota > Streptomyces)
The steps and any description are KEGG's general ones. This genome's genes are matched to them by orthology.
Only part of this genome's gene assignments is listed here.
Class: Metabolism > Xenobiotics biodegradation and metabolism

[Reactions]
* 4-Methylbenzyl alcohol => p-Tolualdehyde. 4-Methylbenzyl alcohol + NAD+ <=> p-Tolualdehyde + NADH + H+ (R05282, EC 1.1.1.90). Catalysed by aryl-alcohol dehydrogenase: HUT13_01730, HUT13_17430.
* 2-Methylbenzyl alcohol => 2-Methylbenzaldehyde. 2-Methylbenzyl alcohol + NAD+ <=> 2-Methylbenzaldehyde + NADH + H+ (R05348, EC 1.1.1.90). Catalysed by aryl-alcohol dehydrogenase: HUT13_01730, HUT13_17430.
* 3-Methylbenzyl alcohol => 3-Methylbenzaldehyde. 3-Methylbenzyl alcohol + NAD+ <=> 3-Methylbenzaldehyde + NADH + H+ (R05347, EC 1.1.1.90). Catalysed by aryl-alcohol dehydrogenase: HUT13_01730, HUT13_17430.
* 2-Hydroxy-5-methyl-cis,cis-muconate <=> 2-Oxo-5-methyl-cis-muconate (R05389, EC 5.3.2.6). Catalysed by 4-oxalocrotonate tautomerase: HUT13_03305.
